A KEGG organism pathway
Organism: Campylobacter californiensis (Prokaryotes > Bacteria > Campylobacterota > Campylobacter)
Projected from a reference pathway through KEGG orthologs, so not all of it need apply to this organism.

Reactions
  L-Tyrosine <=> 3-(4-Hydroxyphenyl)pyruvate. L-Tyrosine + 2-Oxoglutarate <=> 3-(4-Hydroxyphenyl)pyruvate + L-Glutamate (R00734, EC 2.6.1.1, 2.6.1.9). Catalysed by aspartate aminotransferase: aspB (CCAL_0896); histidinol-phosphate aminotransferase: hisC (CCAL_1518).
  Prephenate => 3-(4-Hydroxyphenyl)pyruvate. Prephenate + NAD+ <=> 3-(4-Hydroxyphenyl)pyruvate + CO2 + NADH + H+ (R01728, EC 1.3.1.12). Catalysed by prephenate dehydrogenase: tyrA (CCAL_0339).

Name of this pathway: Novobiocin biosynthesis - Campylobacter californiensis
KEGG pathway ccaq00401
Class: Metabolism > Biosynthesis of other secondary metabolites
